Regulon: Phvul.001G106800 targets
Species: Phaseolus vulgaris
Database: PlantRegMap
Method: promoter scan with the factor's binding motif, no further support

Genes with the motif in their promoter (102):
Phvul.011G131500, Phvul.002G207500, Phvul.007G024500, Phvul.010G081900, Phvul.008G166700, Phvul.009G080800, Phvul.005G130500, Phvul.009G054200, Phvul.001G108600, Phvul.003G086000, Phvul.001G230900, Phvul.006G123400, Phvul.001G107400, Phvul.002G325700, Phvul.003G164600, Phvul.010G145700, Phvul.007G278800, Phvul.005G179300, Phvul.004G059200, Phvul.003G237200, Phvul.010G062500, Phvul.001G259100, Phvul.002G170800, Phvul.008G286700, Phvul.011G002700,
Phvul.011G196600, Phvul.004G010900, Phvul.003G155500, Phvul.011G165400, Phvul.007G045400, Phvul.009G040300, Phvul.009G146800, Phvul.002G000600, Phvul.009G169400, Phvul.001G253700, Phvul.001G250100, Phvul.006G052700, Phvul.004G034900, Phvul.003G257200, Phvul.002G218400, Phvul.008G134100, Phvul.009G019200, Phvul.002G065000, Phvul.007G134300, Phvul.004G161500, Phvul.011G114600, Phvul.004G065900, Phvul.011G033900, Phvul.002G028800, Phvul.007G047200,
Phvul.006G132400, Phvul.010G004400, Phvul.008G065000, Phvul.004G162100, Phvul.001G144500, Phvul.009G167700, Phvul.011G108200, Phvul.007G017700, Phvul.005G182700, Phvul.007G199200, Phvul.009G122600, Phvul.011G070000, Phvul.010G045500, Phvul.001G168700, Phvul.003G114100, Phvul.007G118800, Phvul.009G200700, Phvul.011G082700, Phvul.009G105100, Phvul.002G015300, Phvul.002G229600, Phvul.010G112000, Phvul.002G218300, Phvul.011G051200, Phvul.009G167800,
Phvul.002G305700, Phvul.003G093300, Phvul.002G082500, Phvul.009G171400, Phvul.002G153800, Phvul.002G315400, Phvul.002G256600, Phvul.001G045600, Phvul.009G226200, Phvul.003G289400, Phvul.011G192800, Phvul.002G154200, Phvul.010G091500, Phvul.002G325100, Phvul.004G046600, Phvul.003G022200, Phvul.005G022400, Phvul.008G231900, Phvul.006G113900, Phvul.006G001400, Phvul.006G128200, Phvul.009G251100, Phvul.002G167200, Phvul.008G259900, Phvul.004G165200,
Phvul.009G073600, Phvul.011G051300
